# Lipid metabolism > glycerolipid biosynthesis > phosphatidylethanolamine > lyso-phosphatidylethanolamine acyltransferase (LPEAT)

Organism: Actinidia chinensis
Source: MapMan bin assignment (PLAZA 5.0)

Genes assigned to this bin (3):
- Actinidia15306
- Actinidia22564
- Actinidia33452

Identifier: 5.2.4.4
Parent bin: Lipid metabolism > glycerolipid biosynthesis > phosphatidylethanolamine
